N-acetylneuraminate degradation in Streptomyces netropsis

Class: Amino-sugar metabolism. Proteins placed by automatic annotation (unreviewed entries).

Sub-pathway: D-fructose 6-phosphate from N-acetylneuraminate
Step 5 of 5: glucosamine-6-phosphate deaminase (EC 3.5.99.6). Genes: nagB (FHS38_001880, A0A7W7LA25)
  alpha-D-glucosamine 6-phosphate + H2O = beta-D-fructose 6-phosphate + NH4(+) [RHEA:12172]
